Pathway: Phosphonate and phosphinate metabolism - Sutterella wadsworthensis
KEGG pathway sws00440
Organism: Sutterella wadsworthensis (Prokaryotes > Bacteria > Betaproteobacteria > Sutterella)
The steps and any description are KEGG's general ones. This genome's genes are matched to them by orthology.
Class: Metabolism > Metabolism of other amino acids

Natural products containing carbon-phosphorous bonds, so-called C-P compounds, are derivatives of phosphonate and phosphinate with substitution of alkyl group for hydrogen of phosphorus-hydrogen bonds. C-P compounds have been found in many organisms, but only protists and bacteria, mostly Actinobacteria, have biosynthetic capacity. A common reaction in the biosynthetic pathway is C-P bond forming reaction from phosphoenolpyruvate (PEP) to phosphonopyruvate (PnPy) catalyzed by PEP phosphomutase. 2-Aminoethylphosphonate (AEP) is the most abundant C-P compound in the natural world. AEP derivatives include phosphonoprotein, phosphonoglycan, and phosphonolipid. Other known C-P compounds are bioactive substances used in medicine (antibiotics) and agriculture (herbicide) such as fosfomycin, FR-33289, rhizocticin, and bialaphos.

Reactions:
- Phosphonoacetaldehyde => Acetaldehyde. Phosphonoacetaldehyde + H2O <=> Acetaldehyde + Orthophosphate (R00747, EC 3.11.1.1). Catalysed by phosphonoacetaldehyde hydrolase: I6J16_02630.
- Phosphonoacetate => Acetate. Phosphonoacetate + H2O <=> Acetate + Orthophosphate (R00318, EC 3.11.1.2). Catalysed by phosphonoacetate hydrolase: phnA (I6J16_03765).
- 2-Aminoethylphosphonate => Phosphonoacetaldehyde. 2-Aminoethylphosphonate + Pyruvate <=> Phosphonoacetaldehyde + L-Alanine (R04152, EC 2.6.1.37). Catalysed by 2-aminoethylphosphonate-pyruvate transaminase: phnW (I6J16_02625).
